Pathway: Homologous recombination - Rhizobium favelukesii
KEGG pathway rhl03440
Organism: Rhizobium favelukesii (Prokaryotes > Bacteria > Alphaproteobacteria > Rhizobium)
Derived from the reference map by orthology, which does not show that the pathway is active here.
Class: Genetic Information Processing > Replication and repair

Genes:
* recJ (LPU83_1935): single-stranded-DNA-specific exonuclease [K07462; EC 3.1.-.-]
* ssb (LPU83_2468): Single-stranded DNA-binding protein 2 SSB 2 [K03111]
* recF (LPU83_0101): recombination protein F [K03629]
* recO (LPU83_1342): DNA repair protein recO Recombination protein O [K03584]
* recR (LPU83_0128): recombination protein RecR [K06187]
* recA (LPU83_2278): Protein recA Recombinase A [K03553]
* polA (LPU83_0293): DNA polymerase I [K02335; EC 2.7.7.7]
* ruvA (LPU83_3458): Holliday junction ATP-dependent DNA helicase ruvA [K03550]
* ruvB (LPU83_3459): Holliday junction DNA helicase RuvB [K03551; EC 5.6.2.4]
* ruvC (LPU83_3455): Holliday junction resolvase [K01159; EC 3.1.21.10]
* recG (LPU83_2455): ATP-dependent DNA helicase RecG [K03655; EC 5.6.2.4]
* LPU83_pLPU83d1742: hypothetical protein [K03581; EC 3.1.11.5]
* dnaE1 (LPU83_1679): DNA polymerase III subunit alpha [K02337; EC 2.7.7.7]
* dnaN (LPU83_0387): DNA polymerase III subunit beta [K02338; EC 2.7.7.7]
* dnaX (LPU83_0121): DNA polymerase III subunits gamma and tau [K02343; EC 2.7.7.7]
* holA (LPU83_4199): DNA polymerase III subunit delta [K02340; EC 2.7.7.7]
* holB (LPU83_2487): DNA polymerase III subunit delta' [K02341; EC 2.7.7.7]
* dnaQ (LPU83_0005): DNA polymerase III subunit epsilon [K02342; EC 2.7.7.7]
* LPU83_2719: DNA polymerase III subunit epsilon [K02342; EC 2.7.7.7]
* LPU83_pLPU83c0264: DNA polymerase III subunit epsilon [K02342; EC 2.7.7.7]
* holC (LPU83_1413): DNA polymerase III subunit chi [K02339; EC 2.7.7.7]
* priA (LPU83_3905): primosome assembly protein PriA [K04066; EC 5.6.2.4]
